MapMan bin: Secondary metabolism > phenolics > flavonoid biosynthesis > polyketide/acetate pathway > 3-ketoacyl-CoA thiolase (KAT)
Species: Oryza sativa ssp. indica
Database: MapMan bin assignment (PLAZA 5.0)
Identifier: 9.2.2.1.3
Parent bin: Secondary metabolism > phenolics > flavonoid biosynthesis > polyketide/acetate pathway

Genes assigned to this bin (2):
- OsR498G0205010200.01
- OsR498G1018841900.01
